Coenzyme A biosynthesis in Staphylococcus epidermidis RP62A

Class: Cofactor biosynthesis. Proteins placed by automatic annotation (unreviewed entries).

Sub-pathway: CoA from (R)-pantothenate
Step 3 of 5: phosphopantothenoylcysteine decarboxylase (EC 4.1.1.36); phosphopantothenate--cysteine ligase (CTP) (EC 6.3.2.5). Genes: coaBC (SERP0778, Q5HPX9)
  N-[(R)-4-phosphopantothenoyl]-L-cysteine + H(+) = (R)-4'-phosphopantetheine + CO2 [RHEA:16793]
  (R)-4'-phosphopantothenate + L-cysteine + CTP = N-[(R)-4-phosphopantothenoyl]-L-cysteine + CMP + diphosphate + H(+) [RHEA:19397]
